Organism: Agrococcus jenensis. Proteins placed by automatic annotation (unreviewed entries).

Member: UDP-N-acetylglucosamine diphosphorylase (EC 2.7.7.23); glucosamine-1-phosphate N-acetyltransferase (EC 2.3.1.157). Genes: glmU (EDD26_0230, A0A3N2APA5)
  N-acetyl-alpha-D-glucosamine 1-phosphate + UTP + H(+) = UDP-N-acetyl-alpha-D-glucosamine + diphosphate [RHEA:13509]
  alpha-D-glucosamine 1-phosphate + acetyl-CoA = N-acetyl-alpha-D-glucosamine 1-phosphate + CoA + H(+) [RHEA:13725]

Pathway: LPS lipid A biosynthesis (bacterial outer membrane biogenesis) in Agrococcus jenensis.
